Lipoprotein biosynthesis (diacylglyceryl transfer) in Yoonia sediminilitoris

Class: Protein modification. Proteins placed by automatic annotation (unreviewed entries).

Member: phosphatidylglycerol--prolipoprotein diacylglyceryl transferase (EC 2.5.1.145). Genes: lgt (C8N45_101345, A0A2T6KQC5)
  L-cysteinyl-[prolipoprotein] + a 1,2-diacyl-sn-glycero-3-phospho-(1'-sn-glycerol) = an S-1,2-diacyl-sn-glyceryl-L-cysteinyl-[prolipoprotein] + sn-glycerol 1-phosphate + H(+) [RHEA:56712]
